L-serine biosynthesis in Pseudomonas cerasi

Class: Amino-acid biosynthesis. Proteins placed by automatic annotation (unreviewed entries).

Sub-pathway: L-serine from 3-phospho-D-glycerate
Step 1 of 3: phosphoglycerate dehydrogenase (EC 1.1.1.95); 2-oxoglutarate reductase (EC 1.1.1.399). Genes: serA (PL963_00300, A0A193SKK5)
  (2R)-3-phosphoglycerate + NAD(+) = 3-phosphooxypyruvate + NADH + H(+) [RHEA:12641]
  (R)-2-hydroxyglutarate + NAD(+) = 2-oxoglutarate + NADH + H(+) [RHEA:49612]
Step 2 of 3: phosphoserine transaminase (EC 2.6.1.52). Genes: serC (PL963_01673, A0A193SLS5)
  O-phospho-L-serine + 2-oxoglutarate = 3-phosphooxypyruvate + L-glutamate [RHEA:14329]
  4-(phosphooxy)-L-threonine + 2-oxoglutarate = (R)-3-hydroxy-2-oxo-4-phosphooxybutanoate + L-glutamate [RHEA:16573]
Step 3 of 3: phosphoserine phosphatase (EC 3.1.3.3). Genes: PL963_04782 (A0A193SVS5)
  O-phospho-L-serine + H2O = L-serine + phosphate [RHEA:21208]
  O-phospho-D-serine + H2O = D-serine + phosphate [RHEA:24873]
